Oxidoreductases: acting on a sulfur group of donors (EC 1.8) in the metabolic network rhea_METAC of Methanosarcina acetivorans (strain ATCC 35395 / DSM 2834 / JCM 12185 / C2A)

- dihydromethanophenazine:CoB--CoM heterodisulfide reductase: coenzyme M-coenzyme B heterodisulfide + dihydromethanophenazine <=> methanophenazine + coenzyme M + coenzyme B [generic compartment 1]. Genes: hdrD or hdrE. EC 1.8.98.1
- peptide-methionine (S)-S-oxide reductase: [thioredoxin]-dithiol + L-methionyl-(S)-S-oxide-[protein] <=> [thioredoxin]-disulfide + L-methionyl-[protein] + H2O [generic compartment 1]. Genes: msrA. EC 1.8.4.11
- peptide-methionine (S)-S-oxide reductase: [thioredoxin]-dithiol + L-methionine (S)-S-oxide <=> [thioredoxin]-disulfide + L-methionine + H2O [generic compartment 1]. Genes: msrA. EC 1.8.4.11
- ferredoxin:CoB-CoM heterodisulfide reductase: 2 oxidized [2Fe-2S]-[ferredoxin] + coenzyme M + coenzyme B <=> 2 reduced [2Fe-2S]-[ferredoxin] + coenzyme M-coenzyme B heterodisulfide [generic compartment 1]. Genes: hdrA or hdrA2 or hdrB or hdrB or hdrC or hdrC. EC 1.8.7.3
- coenzyme F420:CoB-CoM heterodisulfide,ferredoxin reductase: 2 oxidized coenzyme F420-(gamma-L-Glu)(n) + 2 reduced [2Fe-2S]-[ferredoxin] + coenzyme M + coenzyme B <=> 2 reduced coenzyme F420-(gamma-L-Glu)(n) + 2 oxidized [2Fe-2S]-[ferredoxin] + coenzyme M-coenzyme B heterodisulfide [generic compartment 1]. Genes: hdrA2 or hdrB or hdrC. EC 1.8.98.4
